One subsystem of Path2Models BMID000000141332, a genome-scale metabolic model of Sulfurihydrogenibium sp. (strain YO3AOP1): 2 reactions and 2 genes.
The model assigns no subsystems; reactions are grouped by the KEGG pathway of their KEGG reaction, so a group may be only a fragment of its pathway. Arrows are two-way because the pipeline did not curate directions.

1. 4-Nitrophenyl phosphate phosphohydrolase, EC 3.1.3.1, 3.1.3.2, 3.1.3.41
   H2O + 4-nitrophenyl phosphate ⇌ H(+) + 4-nitrophenolate + phosphate  (intracellular)
   Genes: SYO3AOP1_0738

2. Benzoyl phosphate phosphohydrolase, EC 3.6.1.7
   H2O + Benzoyl phosphate ⇌ 2 H(+) + benzoate + phosphate  (intracellular)
   Genes: SYO3AOP1_1449

Subsystem: Aminobenzoate degradation